# Phytohormone action > ethylene > perception and signal transduction > signal transducer (EIN2)

Organism: Oryza sativa Japonica Group
Source: MapMan bin assignment (MapMan store resource 541)

Genes assigned to this bin (4):
LOC107276425, LOC_Os07g06300, LOC4342431, LOC4333824

Identifier: 11.5.2.5
Parent bin: Phytohormone action > ethylene > perception and signal transduction
